A KEGG organism pathway
Organism: Orrella daihaiensis (Prokaryotes > Bacteria > Betaproteobacteria > Orrella)
Projected from a reference pathway through KEGG orthologs, so not all of it need apply to this organism.
Only part of this genome's gene assignments is listed here.

[Reactions]
- L-Tyrosine <=> 3-(4-Hydroxyphenyl)pyruvate. L-Tyrosine + 2-Oxoglutarate <=> 3-(4-Hydroxyphenyl)pyruvate + L-Glutamate (R00734, EC 2.6.1.57, 2.6.1.9). Catalysed by histidinol-phosphate aminotransferase: DHf2319_05045, DHf2319_10195; aromatic-amino-acid transaminase: DHf2319_07125.
- 4-Maleylacetoacetate <=> 4-Fumarylacetoacetate (R03181, EC 5.2.1.2). Catalysed by maleylacetoacetate isomerase: DHf2319_03045.
- 3-Fumarylpyruvate => Pyruvate + Fumarate. 3-Fumarylpyruvate + H2O <=> Fumarate + Pyruvate (R01085, EC 3.7.1.20). Catalysed by fumarylpyruvate hydrolase: DHf2319_06015.
- 2,4-Dihydroxyhept-2-enedioate => Succinate semialdehyde. Succinate semialdehyde + Pyruvate <=> 2,4-Dihydroxyhept-2-enedioate (R01647, EC 4.1.2.52). Catalysed by 4-hydroxy-2-oxoheptanedioate aldolase: DHf2319_07175, DHf2319_07495.
- Succinate semialdehyde => Succinate. Succinate semialdehyde + NAD+ + H2O <=> Succinate + NADH + H+ (R00713, EC 1.2.1.16). Catalysed by succinate-semialdehyde dehydrogenase / glutarate-semialdehyde dehydrogenase: DHf2319_00730, DHf2319_08185.
- Succinate semialdehyde => Succinate. Succinate semialdehyde + NADP+ + H2O <=> Succinate + NADPH + H+ (R00714, EC 1.2.1.16, 1.2.1.79). Catalysed by succinate-semialdehyde dehydrogenase / glutarate-semialdehyde dehydrogenase: DHf2319_00730, DHf2319_08185.
- (R)-3-(4-Hydroxyphenyl)lactate <=> 3-(4-Hydroxyphenyl)pyruvate. (R)-3-(4-Hydroxyphenyl)lactate + NAD+ <=> 3-(4-Hydroxyphenyl)pyruvate + NADH + H+ (R03337, EC 1.1.1.237). Catalysed by hydroxycarboxylate dehydrogenase B: DHf2319_09600.
- (R)-3-(4-Hydroxyphenyl)lactate <=> 3-(4-Hydroxyphenyl)pyruvate. (R)-3-(4-Hydroxyphenyl)lactate + NADP+ <=> 3-(4-Hydroxyphenyl)pyruvate + NADPH + H+ (R03339, EC 1.1.1.237). Catalysed by hydroxycarboxylate dehydrogenase B: DHf2319_09600.
- 3,4-Dihydroxyphenylethyleneglycol <=> 3,4-Dihydroxymandelaldehyde. 3,4-Dihydroxyphenylethyleneglycol + NAD+ <=> 3,4-Dihydroxymandelaldehyde + NADH + H+ (R04880, EC 1.1.1.1). Catalysed by alcohol dehydrogenase, propanol-preferring: DHf2319_08845.

This pathway is Tyrosine metabolism - Orrella daihaiensis.
KEGG pathway odh00350
Class: Metabolism > Amino acid metabolism
